# RNA polymerase - Brachybacterium sp. SGAir0954
KEGG pathway brr03020
Organism: Brachybacterium sp. SGAir0954 (Prokaryotes > Bacteria > Actinomycetota > Brachybacterium)
Projected from a reference pathway through KEGG orthologs, so not all of it need apply to this organism.
Class: Genetic Information Processing > Transcription

## Genes
* rpoB (C1N80_06990): DNA-directed RNA polymerase subunit beta [K03043; EC 2.7.7.6]
* C1N80_06995: DNA-directed RNA polymerase subunit beta' [K03046; EC 2.7.7.6]
* C1N80_07215: DNA-directed RNA polymerase subunit alpha [K03040; EC 2.7.7.6]
* C1N80_11525: DNA-directed RNA polymerase subunit omega [K03060; EC 2.7.7.6]
